Mannose type O-glycan biosynthesis - Tomitella fengzijianii
KEGG pathway toy00515
Organism: Tomitella fengzijianii (Prokaryotes > Bacteria > Actinomycetota > Tomitella)
Projected from a reference pathway through KEGG orthologs, so not all of it need apply to this organism.
Class: Metabolism > Glycan biosynthesis and metabolism

[Reactions]
  Dolichyl phosphate D-mannose + [Protein]-L-serine => (Man)1 (Ser/Thr)1. Dolichyl phosphate D-mannose + [Protein]-L-serine <=> Dolichyl phosphate + G13027 (R07620, EC 2.4.1.109). Catalysed by dolichyl-phosphate-mannose-protein mannosyltransferase: FO059_06535.
